A KEGG organism pathway
Organism: Psychrobacillus psychrotolerans (Prokaryotes > Bacteria > Bacilli > Psychrobacillus)
Projected from a reference pathway through KEGG orthologs, so not all of it need apply to this organism.
Only part of this genome's gene assignments is listed here.

Reactions
* Orotate + 5-Phospho-alpha-D-ribose 1-diphosphate <=> Orotidine 5'-phosphate. Orotidine 5'-phosphate + Diphosphate <=> Orotate + 5-Phospho-alpha-D-ribose 1-diphosphate (R01870, EC 2.4.2.10). Catalysed by orotate phosphoribosyltransferase: pyrE (ACN6MU_02690).
* dTMP => dTDP. ATP + dTMP <=> ADP + dTDP (R02094, EC 2.7.4.9). Catalysed by dTMP kinase: tmk (ACN6MU_15645).
* UMP <=> UDP. ATP + UMP <=> ADP + UDP (R00158, EC 2.7.4.22). Catalysed by uridylate kinase: pyrH (ACN6MU_03155).
* Uracil => UMP. UMP + Diphosphate <=> Uracil + 5-Phospho-alpha-D-ribose 1-diphosphate (R00966, EC 2.4.2.9). Catalysed by uracil phosphoribosyltransferase: upp (ACN6MU_12625).
* dUMP => dUDP. ATP + dUMP <=> ADP + dUDP (R02098, EC 2.7.4.9). Catalysed by dTMP kinase: tmk.

The pathway described above: Pyrimidine metabolism - Psychrobacillus psychrotolerans
KEGG pathway ppst00240
Class: Metabolism > Nucleotide metabolism
